Organism: Actinotignum schaalii FB123-CNA-2. Proteins placed by automatic annotation (unreviewed entries).

Member: glycine hydroxymethyltransferase (EC 2.1.2.1). Genes: glyA (HMPREF9237_01390, S2VJF6)
  (6R)-5,10-methylene-5,6,7,8-tetrahydrofolate + glycine + H2O = (6S)-5,6,7,8-tetrahydrofolate + L-serine [RHEA:15481]
Member: formate--tetrahydrofolate ligase (EC 6.3.4.3). Genes: fhs (HMPREF9237_00678, S2VMS0)
  (6S)-5,6,7,8-tetrahydrofolate + formate + ATP = (6R)-10-formyltetrahydrofolate + ADP + phosphate [RHEA:20221]
Member: methenyltetrahydrofolate cyclohydrolase (EC 3.5.4.9); methylenetetrahydrofolate dehydrogenase (NADP(+)) (EC 1.5.1.5). Genes: folD (HMPREF9237_01389, S2WE04)
  (6R)-5,10-methenyltetrahydrofolate + H2O = (6R)-10-formyltetrahydrofolate + H(+) [RHEA:23700]
  (6R)-5,10-methylene-5,6,7,8-tetrahydrofolate + NADP(+) = (6R)-5,10-methenyltetrahydrofolate + NADPH [RHEA:22812]

Pathway: tetrahydrofolate interconversion (one-carbon metabolism) in Actinotignum schaalii FB123-CNA-2.
